L-methionine biosynthesis via de novo pathway in Microcystis aeruginosa NIES-843

Class: Amino-acid biosynthesis. Proteins placed by automatic annotation (unreviewed entries).

Sub-pathway: L-homoserine from L-aspartate
Step 1 of 3: aspartate kinase (EC 2.7.2.4). Genes: MAE_49560 (B0JW35)
  L-aspartate + ATP = 4-phospho-L-aspartate + ADP [RHEA:23776]
Step 2 of 3: aspartate-semialdehyde dehydrogenase (EC 1.2.1.11). Genes: asd (MAE_62690, B0JL92)
  L-aspartate 4-semialdehyde + phosphate + NADP(+) = 4-phospho-L-aspartate + NADPH + H(+) [RHEA:24284]
Step 3 of 3: homoserine dehydrogenase (EC 1.1.1.3). Genes: thrA (MAE_45060, B0JTM5)
  L-homoserine + NADP(+) = L-aspartate 4-semialdehyde + NADPH + H(+) [RHEA:15761]

Sub-pathway: L-methionine from L-homocysteine (MetH route)
Step 1 of 1: methionine synthase (EC 2.1.1.13). Genes: metH (MAE_21380, B0JFV5)
  (6S)-5-methyl-5,6,7,8-tetrahydrofolate + L-homocysteine = (6S)-5,6,7,8-tetrahydrofolate + L-methionine [RHEA:11172]
